Sulfate assimilation in Dictyostelium purpureum

Class: Sulfur metabolism. Proteins placed by automatic annotation (unreviewed entries).

Member: adenylyl-sulfate kinase (EC 2.7.1.25). Genes: DICPUDRAFT_88344 (F0ZNV0)
  adenosine 5'-phosphosulfate + ATP = 3'-phosphoadenylyl sulfate + ADP + H(+) [RHEA:24152]
